Organism: Schrenkiella parvula
Source: MapMan bin assignment (PLAZA 5.0)

Component COG1 (1):
Sp6g27860

Component COG2 (2):
Sp6g25960 Sp7g22830

Component COG3 (1):
Sp5g28630

Component COG4 (1):
Sp6g01350

Component COG5 (1):
Sp5g22930

Component COG6 (1):
Sp1g27470

Component COG7 (1):
Sp6g13590

Component COG8 (1):
Sp6g31610

MapMan bin: Vesicle trafficking > Golgi-ER retrograde trafficking > vesicle tethering > COG tethering complex
Identifier: 22.2.3.1
Parent bin: Vesicle trafficking > Golgi-ER retrograde trafficking > vesicle tethering
Child terms with annotated genes: Vesicle trafficking > Golgi-ER retrograde trafficking > vesicle tethering > COG tethering complex > component COG1 (1); Vesicle trafficking > Golgi-ER retrograde trafficking > vesicle tethering > COG tethering complex > component COG2 (2); Vesicle trafficking > Golgi-ER retrograde trafficking > vesicle tethering > COG tethering complex > component COG3 (1); Vesicle trafficking > Golgi-ER retrograde trafficking > vesicle tethering > COG tethering complex > component COG4 (1); Vesicle trafficking > Golgi-ER retrograde trafficking > vesicle tethering > COG tethering complex > component COG5 (1); Vesicle trafficking > Golgi-ER retrograde trafficking > vesicle tethering > COG tethering complex > component COG6 (1); Vesicle trafficking > Golgi-ER retrograde trafficking > vesicle tethering > COG tethering complex > component COG7 (1); Vesicle trafficking > Golgi-ER retrograde trafficking > vesicle tethering > COG tethering complex > component COG8 (1)
